Gut microbiome atlas model msp_0673: Glyoxylate and dicarboxylate metabolism
Organism: unclassified Clostridiales 4 (metagenomic species pangenome msp_0673)
7 reactions.
The model file names no subsystems; reactions are grouped by the subsystem or pathway that their identifiers have in BiGG, VMH, KEGG or MetaCyc, so a group may be only a fragment of its pathway.

1. 4-Hydroxy-2-oxoglutarate glyoxylate-lyase, EC 4.1.3.16, 4.1.1.3, 4.1.2.14
   4-Hydroxy-2-oxoglutarate → Pyruvate + Glyoxalate  (cytosol)

2. Glycolate:NAD+ oxidoreductase, EC 1.1.1.26, 1.1.1.29
   NADH + Glyoxalate + H+ → NAD + Glycolate  (cytosol)

3. (S)-2-Hydroxy-acid:oxygen 2-oxidoreductase, EC 1.1.3.15
   O2 + Glycolate → H2O2 + Glyoxalate  (cytosol)

4. 2-Phosphoglycolate phosphohydrolase, EC 3.1.3.18
   H2O + 2-Phosphoglycolate → Phosphate + H+ + Glycolate  (cytosol)

5. Glycol:NAD+ oxidoreductase, EC 1.1.1.77
   NAD + 1,2-Ethanediol ⇌ NADH + H+ + Glycolaldehyde  (cytosol)

6. glycolaldehyde:NAD+ oxidoreductase, EC 1.2.1.21
   H2O + NAD + Glycolaldehyde → NADH + 2 H+ + Glycolate  (cytosol)

7. L-Glutamate:ferredoxin oxidoreductase (transaminating), EC 1.4.7.1
   2-Oxoglutarate + L-Glutamine + 2 H+ + 2 Reducedferredoxin → 2 L-Glutamate + 2 Oxidizedferredoxin  (cytosol)